# Cell division > DNA replication > preinitiation > origin recognition complex > component ORC3

Organism: Manihot esculenta
Source: MapMan bin assignment (MapMan store resource 540)

Genes assigned to this bin (1):
- LOC110620408 (origin of replication complex subunit 3)

Identifier: 13.1.1.1.3
Parent bin: Cell division > DNA replication > preinitiation > origin recognition complex
